Path2Models BMID000000141102: Porphyrin and chlorophyll metabolism
Organism: Pelotomaculum thermopropionicum (strain DSM 13744 / JCM 10971 / SI)
35 reactions and 23 genes.
The model assigns no subsystems; reactions are grouped by the KEGG pathway of their KEGG reaction, so a group may be only a fragment of its pathway. Arrows are two-way because the pipeline did not curate directions.

reaction | equation | compartment | EC | gene rule | PMID
MNXR2980_i: porphobilinogen:(4-[2-carboxyethyl]-3-[carboxymethyl]pyrrol-2-yl)methyltransferase (hydrolysing) | H2O + 4 porphobilinogen(1-) <=> 4 NH4(+) + preuroporphyrinogen(8-) | intracellular | 2.5.1.61, 4.2.1.24, 4.3.1.8 | PTH_0972 | -
MNXR5287_i: Hydroxymethylbilane hydro-lyase(cyclizing) | H2O + uroporphyrinogen III(8-) <=> preuroporphyrinogen(8-) | intracellular | 4.2.1.75 | PTH_0973 | -
MNXR4380_i: 5-aminolevulinate hydro-lyase (adding 5-aminolevulinate and cyclizing; porphobilinogen-forming) | H(+) + 2 H2O + porphobilinogen(1-) <=> 2 5-aminolevulinate | intracellular | 4.2.1.24 | PTH_0975 | -
MNXR2422_i: (S)-4-Amino-5-oxopentanoate 4,5-aminomutase | 5-aminolevulinate <=> (S)-4-amino-5-oxopentanoic acid zwitterion | intracellular | 5.4.3.8 | PTH_0979 | -
MNXR48203_i: L-glutamate-semialdehyde: NADP+ oxidoreductase(L-glutamyl-tRNA(Glu)-forming) | H(+) + NADPH + L-glutamyl-tRNA(Glu) <=> (S)-4-amino-5-oxopentanoic acid zwitterion + NADP(+) + tRNA(Glu) | intracellular | 1.2.1.70 | PTH_0971 | -
MNXR48752_i: L-glutamate:tRNA(Glu) ligase (AMP-forming) | ATP + L-glutamate + tRNA(Glu) <=> diphosphate(3-) + AMP + L-glutamyl-tRNA(Glu) | intracellular | 6.1.1.17, 6.1.1.24 | PTH_0293 | -
MNXR356_i: R05222 | H(+) + GTP + adenosylcobinamide phosphate(1-) <=> diphosphate(3-) + adenosylcobinamide-GDP | intracellular | 2.7.7.62 | PTH_1311 | -
MNXR496_i: R05223 | H(+) + GMP(3-) + adenosylcobalamin <=> adenosylcobinamide-GDP + alpha-ribazole | intracellular | 2.7.8.26 | PTH_1313 | -
MNXR4671_i: R04594 | alpha-ribazole + phosphate <=> alpha-ribazole 5'-phosphate(2-) + H2O | intracellular | 3.1.3.73 | PTH_1315 | -
MNXR3837_i: Nicotinate-nucleotide:dimethylbenzimidazole phospho-D-ribosyltransferase | H(+) + alpha-ribazole 5'-phosphate(2-) + nicotinate <=> 5,6-dimethylbenzimidazole + nicotinate beta-D-ribonucleotide | intracellular | 2.4.2.21 | PTH_0931 | -
MNXR55914_i: S-Adenosyl-L-methionine:uroporphyrin-III C-methyltransferase | H(+) + 2 H(+) + siroheme <=> Fe(2+) + sirohydrochlorin | intracellular | 4.99.1.4 | PTH_0970 | -
MNXR32398_i: S-Adenosyl-L-methionine:uroporphyrin-III C-methyltransferase | H(+) + NADH(2-) + sirohydrochlorin <=> NAD(+) + dihydrosirohydrochlorin | intracellular | 1.3.1.76, 2.1.1.107 | PTH_0970 | -
MNXR32574_i: S-adenosyl-L-methionine:uroporphyrin-III C-methyltransferase | H(+) + 2 S-adenosyl-L-homocysteine + dihydrosirohydrochlorin <=> 2 S-adenosyl-L-methionine + uroporphyrinogen III(8-) | intracellular | 2.1.1.107 | PTH_0973 | -
MNXR1273_i: coproporphyrinogen-III:S-adenosyl-L-methionine oxidoreductase(decarboxylating) | 2 CO(2) + 2 5'-deoxyadenosine + protoporphyrinogen(2-) + 2 L-methionine zwitterion <=> 2 S-adenosyl-L-methionine + coproporphyrinogen III(4-) | intracellular | 1.3.99.22 | PTH_0874 | -
MNXR59918_i: S-adenosyl-L-methionine:cobalt-factor-II C20-methyltransferase | H(+) + S-adenosyl-L-homocysteine + cobalt-factor III <=> S-adenosyl-L-methionine + cobalt-sirohydrochlorin | intracellular | 2.1.1.151 | PTH_0953 | -
MNXR30918_i: cobalt-precorrin-4 methyltransferase | H(+) + S-adenosyl-L-homocysteine + cobalt-precorrin 5 <=> S-adenosyl-L-methionine + cobalt-precorrin 4 | intracellular | 2.1.1.133 | PTH_0954 | -
MNXR32098_i: S-adenosyl-L-methionine:precorrin-4 C20-methyltransferase | H(+) + precorrin-3A(7-) + S-adenosyl-L-homocysteine <=> S-adenosyl-L-methionine + dihydrosirohydrochlorin | intracellular | 2.1.1.130 | PTH_0953 | -
MNXR4113_i: S-adenosyl-L-methionine:precorrin-4 C11 methyltransferase | H(+) + precorrin-5(8-) + S-adenosyl-L-homocysteine <=> precorrin-4(8-) + S-adenosyl-L-methionine | intracellular | 2.1.1.133 | PTH_0954 | -
MNXR32100_i: S-Adenosyl-L-methionine:1-precorrin-6Y C5,15-methyltransferase (C-12-decarboxylating) | 2 H(+) + CO(2) + precorrin-8X(7-) + 2 S-adenosyl-L-homocysteine <=> 2 S-adenosyl-L-methionine + precorrin-6B | intracellular | 2.1.1.132 | PTH_0952 | -
MNXR60511_i: S-adenosyl-L-methionine:cobalt-precorrin-5B (C1)-methyltransferase | 2 H(+) + S-adenosyl-L-homocysteine + cobalt-precorrin-6A <=> S-adenosyl-L-methionine + Cobalt-precorrin 5B | intracellular | 2.1.1.195 | PTH_0951 | -
MNXR60510_i: cobalt-precorrin 5A acylhydrolase | H(+) + acetaldehyde + Cobalt-precorrin 5B <=> 2 H(+) + H2O + cobalt-precorrin 5 | intracellular | 3.7.1.12 | PTH_0955 | -
MNXR1272_i: Coproporphyrinogen:oxygen oxidoreductase(decarboxylating) | 2 H(+) + dioxygen + coproporphyrinogen III(4-) <=> 2 CO(2) + 2 H2O + protoporphyrinogen(2-) | intracellular | 1.3.3.3 | PTH_0874 | -
MNXR5061_i: L-threonine-O-3-phosphate carboxy-lyase | H(+) + O-phosphonato-L-threonine(2-) <=> CO(2) + (R)-1-ammoniopropan-2-yl phosphate(1-) | intracellular | 4.1.1.81 | PTH_1314 | -
MNXR469_i: adenosylcobyric acid:(R)-1-aminopropan-2-yl phosphate ligase | H(+) + ADP + adenosylcobinamide phosphate(1-) + phosphate <=> (R)-1-ammoniopropan-2-yl phosphate(1-) + ATP + adenosylcobyrate | intracellular | 6.3.1.10 | PTH_1312 | -
MNXR36170_i: R05225 | 4 H(+) + 4 ADP + adenosylcobyrate + 4 L-glutamate + 4 phosphate <=> adenosylcob(III)yrinate a,c-diamide + 4 H2O + 4 ATP + 4 L-glutamine zwitterion | intracellular | 6.3.5.10 | PTH_0958 | -
MNXR55175_i: ATP:cob(I)yrinic acid-a,c-diamide Cobeta-adenosyltransferase | H(+) + ATP + Cob(I)yrinate a,c diamide <=> adenosylcob(III)yrinate a,c-diamide + triphosphate(4-) | intracellular | 2.5.1.17 | PTH_1324 | -
MNXR1053_i: ATP:cobinamide Cobeta-adenosyltransferase | H(+) + cob(I)inamide + ATP <=> triphosphate(4-) + adenosylcobinamide | intracellular | 2.5.1.17 | PTH_1324 | -
MNXR495_i: R05221 | H(+) + ADP + adenosylcobinamide phosphate(1-) <=> ATP + adenosylcobinamide | intracellular | 2.7.1.156 | PTH_1311 | -
MNXR60183_i: R06558 | H(+) + GTP + adenosylcobinamide <=> H(+) + GDP(2-) + adenosylcobinamide phosphate(1-) | intracellular | 2.7.1.156 | PTH_1311 | -
MNXR468_i: adenosylcobyric acid:(R)-1-aminopropan-2-ol ligase (ADP-forming) | H(+) + adenosylcobinamide + ADP + phosphate <=> (2R)-2-hydroxypropylammonium + ATP + adenosylcobyrate | intracellular | 6.3.1.10 | PTH_1312 | -
MNXR494_i: adenosylcobinamide amidohydrolase | H2O + adenosylcobinamide <=> (2R)-2-hydroxypropylammonium + adenosylcobyrate | intracellular | 3.5.1.90 | PTH_1312 | -
MNXR36169_i: R05224 | 2 H2O + 2 ATP + 2 L-glutamine zwitterion + hydrogenobyrinate <=> 2 H(+) + 2 ADP + 2 L-glutamate + 2 phosphate + hydrogenobyrinate a,c-diamide | intracellular | 6.3.5.9 | PTH_0959 | -
MNXR36227_i: cobyrinate:L-glutamine amido-ligase (ADP-forming) | 2 H(+) + 2 ADP + 2 L-glutamate + 2 phosphate + cob(II)yrinic acid a,c diamide(4-) <=> cob(II)yrinate(6-) + 2 H2O + 2 ATP + 2 L-glutamine zwitterion | intracellular | 6.3.5.11 | PTH_0959 | -
MNXR55166_i: R05814 | cob(II)yrinate(6-) <=> cobalt-precorrin-8X | intracellular | 5.4.1.2 | PTH_0957 | -
MNXR32101_i: Precorrin 8X 11,12-methylmutase | H(+) + precorrin-8X(7-) <=> hydrogenobyrinate | intracellular | 5.4.1.2 | PTH_0957 | -

Genes: PTH_0874, PTH_0973, PTH_0972, PTH_0975, PTH_0979, PTH_0971, PTH_0970, PTH_0953, PTH_0954, PTH_0957, PTH_0959, PTH_1324, PTH_0958, PTH_1311, PTH_1314, PTH_1313, PTH_1315, PTH_0931, PTH_1312, PTH_0952, PTH_0955, PTH_0951, PTH_0293